# Lipid metabolism > fatty acid biosynthesis > acetyl-CoA generation

Organism: Brassica rapa
Source: MapMan bin assignment (PLAZA 5.0)

Lipid metabolism > fatty acid biosynthesis > acetyl-CoA generation > plastidial pyruvate kinase (5):
- BraA01t03341Z
- BraA02t06215Z
- BraA03t13451Z
- BraA05t21372Z
- BraA10t43125Z

Lipid metabolism > fatty acid biosynthesis > acetyl-CoA generation > plastidial pyruvate dehydrogenase complex (9):
- BraA01t02046Z
- BraA03t13147Z
- BraA06t27158Z
- BraA08t34425Z
- BraA09t38094Z
- BraA09t38743Z
- BraA09t39162Z
- BraA09t42229Z
- BraA10t42356Z

Lipid metabolism > fatty acid biosynthesis > acetyl-CoA generation > plastidial acetyl-CoA synthetase (1):
- BraA04t17268Z

Lipid metabolism > fatty acid biosynthesis > acetyl-CoA generation > malonyl-CoA decarboxylase (3):
- BraA03t12182Z
- BraA09t38214Z
- BraA09t38215Z

Identifier: 5.1.2
Parent bin: Lipid metabolism > fatty acid biosynthesis
Child terms with annotated genes: Lipid metabolism > fatty acid biosynthesis > acetyl-CoA generation > plastidial pyruvate kinase (5); Lipid metabolism > fatty acid biosynthesis > acetyl-CoA generation > plastidial pyruvate dehydrogenase complex (9); Lipid metabolism > fatty acid biosynthesis > acetyl-CoA generation > plastidial acetyl-CoA synthetase (1); Lipid metabolism > fatty acid biosynthesis > acetyl-CoA generation > malonyl-CoA decarboxylase (3)
